Organism: Oryza sativa Kitaake
Source: MapMan bin assignment (PLAZA 5.0)

Genes assigned to this bin (1):
- OsKitaake10g120600

MapMan bin: RNA biosynthesis > RNA polymerase II-dependent transcription > transcription termination > R-loop removal > ribonuclease (RNH1)
Identifier: 15.3.6.2.2
Parent bin: RNA biosynthesis > RNA polymerase II-dependent transcription > transcription termination > R-loop removal
